Pathway: Pantothenate and CoA biosynthesis - Bacillus methanolicus
KEGG pathway bmet00770
Organism: Bacillus methanolicus (Prokaryotes > Bacteria > Bacilli > Bacillus)
Genes are placed on KEGG's reference pathway by orthology. The organism may not use every step.
Class: Metabolism > Metabolism of cofactors and vitamins

[Pantothenate biosynthesis, valine/L-aspartate => pantothenate (module M00119, complete in this genome)]
(1) L-Valine <=> 3-Methyl-2-oxobutanoic acid. L-Valine + 2-Oxoglutarate <=> 3-Methyl-2-oxobutanoic acid + L-Glutamate (R01214, EC 2.6.1.42). Catalysed by branched-chain amino acid aminotransferase: ilvK (BMMGA3_07960), ilvE (BMMGA3_12770).
(2) 3-Methyl-2-oxobutanoic acid => 2-Dehydropantoate. 5,10-Methylenetetrahydrofolate + 3-Methyl-2-oxobutanoic acid + H2O <=> Tetrahydrofolate + 2-Dehydropantoate (R01226, EC 2.1.2.11). Catalysed by 3-methyl-2-oxobutanoate hydroxymethyltransferase: panB (BMMGA3_10620).
(3) 2-Dehydropantoate <=> (R)-Pantoate. (R)-Pantoate + NADP+ <=> 2-Dehydropantoate + NADPH + H+ (R02472, EC 1.1.1.169). Catalysed by 2-dehydropantoate 2-reductase: BMMGA3_05605.
(4) New starting compound: L-Aspartate => beta-Alanine. L-Aspartate <=> beta-Alanine + CO2 (R00489, EC 4.1.1.11). Catalysed by aspartate 1-decarboxylase: panD (BMMGA3_10610).
(5) (R)-Pantoate + beta-Alanine => Pantothenate. ATP + (R)-Pantoate + beta-Alanine <=> AMP + Diphosphate + Pantothenate (R02473, EC 6.3.2.1). Catalysed by pantoate--beta-alanine ligase: panC (BMMGA3_10615).

[Coenzyme A biosynthesis, pantothenate => CoA (module M00120, complete in this genome)]
(1) Pantothenate => D-4'-Phosphopantothenate. ATP + Pantothenate <=> ADP + D-4'-Phosphopantothenate (R03018, EC 2.7.1.33). Catalysed by type III pantothenate kinase: coaX (BMMGA3_00395); type II pantothenate kinase: BMMGA3_06820.
(2) D-4'-Phosphopantothenate => (R)-4'-Phosphopantothenoyl-L-cysteine. CTP + D-4'-Phosphopantothenate + L-Cysteine <=> CMP + Diphosphate + (R)-4'-Phosphopantothenoyl-L-cysteine (R04231, EC 6.3.2.5). Catalysed by phosphopantothenoylcysteine decarboxylase / phosphopantothenate---cysteine ligase: coaBC (BMMGA3_05860).
(3) (R)-4'-Phosphopantothenoyl-L-cysteine => Pantetheine 4'-phosphate. (R)-4'-Phosphopantothenoyl-L-cysteine <=> Pantetheine 4'-phosphate + CO2 (R03269, EC 4.1.1.36). Catalysed by phosphopantothenoylcysteine decarboxylase / phosphopantothenate---cysteine ligase: coaBC.
(4) Pantetheine 4'-phosphate <=> Dephospho-CoA. ATP + Pantetheine 4'-phosphate <=> Diphosphate + Dephospho-CoA (R03035, EC 2.7.7.3). Catalysed by pantetheine-phosphate adenylyltransferase: coaD (BMMGA3_05545).
(5) Dephospho-CoA => CoA. ATP + Dephospho-CoA <=> ADP + CoA (R00130, EC 2.7.1.24). Catalysed by dephospho-CoA kinase: coaE (BMMGA3_13010).

[Further reactions]
- 3-Aminopropanal => beta-Alanine. 3-Aminopropanal + NAD+ + H2O <=> beta-Alanine + NADH + H+ (R00904, EC 1.2.1.3). Catalysed by aldehyde dehydrogenase (NAD+): dhaS2 (BMMGA3_08330), dhaS1 (BMMGA3_02490), aldY (BMMGA3_13285).
- CoA + Apo-[acyl-carrier protein] => Acyl-carrier protein + Adenosine 3',5'-bisphosphate. CoA + Apo-[acyl-carrier protein] <=> Adenosine 3',5'-bisphosphate + Acyl-carrier protein (R01625, EC 2.7.8.7, 2.7.8.-). Catalysed by holo-[acyl-carrier protein] synthase: acpS (BMMGA3_01280); 4'-phosphopantetheinyl transferase: BMMGA3_04735.
- Pyruvate => (S)-2-Acetolactate. (S)-2-Acetolactate + CO2 <=> 2 Pyruvate (R00226, EC 2.2.1.6). Catalysed by acetolactate synthase I/II/III large subunit: ilvB (BMMGA3_12765); acetolactate synthase I/III small subunit: ilvH (BMMGA3_12760).
- (S)-2-Acetolactate => (R)-2,3-Dihydroxy-3-methylbutanoate. (R)-2,3-Dihydroxy-3-methylbutanoate + NADP+ <=> (S)-2-Acetolactate + NADPH + H+ (R04439, EC 1.1.1.86). Catalysed by ketol-acid reductoisomerase: ilvC (BMMGA3_12755).
- (R)-2,3-Dihydroxy-3-methylbutanoate => 3-Methyl-2-oxobutanoic acid. (R)-2,3-Dihydroxy-3-methylbutanoate <=> 3-Methyl-2-oxobutanoic acid + H2O (R04441, EC 4.2.1.9). Catalysed by dihydroxy-acid dehydratase: ilvD (BMMGA3_10275).
- Pantetheine => Pantetheine 4'-phosphate. ATP + Pantetheine <=> ADP + Pantetheine 4'-phosphate (R02971, EC 2.7.1.33). Catalysed by type III pantothenate kinase: coaX; type II pantothenate kinase: BMMGA3_06820.
- N-((R)-Pantothenoyl)-L-cysteine => (R)-4'-Phosphopantothenoyl-L-cysteine. ATP + N-((R)-Pantothenoyl)-L-cysteine <=> ADP + (R)-4'-Phosphopantothenoyl-L-cysteine (R04391, EC 2.7.1.33). Catalysed by type III pantothenate kinase: coaX; type II pantothenate kinase: BMMGA3_06820.

[Modules complete in this genome]
- Valine/isoleucine biosynthesis, pyruvate => valine / 2-oxobutanoate => isoleucine (M00019)
- Pantothenate biosynthesis, valine/L-aspartate => pantothenate (M00119)
- Coenzyme A biosynthesis, pantothenate => CoA (M00120)
